L-valine biosynthesis in Duncaniella muris

Class: Amino-acid biosynthesis. Proteins placed by automatic annotation (unreviewed entries).

Sub-pathway: L-valine from pyruvate
Step 1 of 4: acetolactate synthase (EC 2.2.1.6). Genes: ilvN (C5O23_07140, A0A2V1IJY2), ilvB (C5O23_07145, A0A2V1IQJ4)
  2 pyruvate + H(+) = (2S)-2-acetolactate + CO2 [RHEA:25249]
Step 3 of 4: dihydroxy-acid dehydratase (EC 4.2.1.9). Genes: ilvD (C5O23_07150, A0A2V1IJL7)
  (2R,3R)-2,3-dihydroxy-3-methylpentanoate = (S)-3-methyl-2-oxopentanoate + H2O [RHEA:27694]
  (2R)-2,3-dihydroxy-3-methylbutanoate = 3-methyl-2-oxobutanoate + H2O [RHEA:24809]
Step 4 of 4: branched-chain-amino-acid transaminase (EC 2.6.1.42). Genes: C5O23_03825 (A0A2V1IRZ2)
  L-leucine + 2-oxoglutarate = 4-methyl-2-oxopentanoate + L-glutamate [RHEA:18321]
  L-valine + 2-oxoglutarate = 3-methyl-2-oxobutanoate + L-glutamate [RHEA:24813]
  L-isoleucine + 2-oxoglutarate = (S)-3-methyl-2-oxopentanoate + L-glutamate [RHEA:24801]

Not placed at a step:
Other members. Genes: ilvC (C5O23_07130, A0A2V1IQ58)
